One subsystem of EMBL GEMs Pelosinus fermentans JBW45, a genome-scale metabolic model of Pelosinus fermentans JBW45: 111 reactions and 10 genes.
The model file names no subsystems; reactions are grouped by the subsystem or pathway that their identifiers have in BiGG, VMH, KEGG or MetaCyc, so a group may be only a fragment of its pathway.

1. Acyl-(acyl carrier protein):phosphate acyltransferase (C12:0)
   Dodecanoyl-ACP (n-C12:0ACP) + H+ + Phosphate → Acyl carrier protein + Dodecanoly-phosphate (n-C12:0)  (cytosol)
   Genes: WP_007952971.1

2. Acyl-phosphate:glycerol-3-phosphate acyltransferase (C12:0)
   Dodecanoly-phosphate (n-C12:0) + Glycerol 3-phosphate → 1-dodecanoyl-sn-glycerol 3-phosphate + H+ + Phosphate  (cytosol)
   Genes: WP_007953373.1

3. 1-tetradecanoyl-sn-glycerol 3-phosphate O-acyltransferase (n-C12:0), EC 2.3.1.51
   1-dodecanoyl-sn-glycerol 3-phosphate + Dodecanoyl-ACP (n-C12:0ACP) → Acyl carrier protein + 1,2-didodecanoyl-sn-glycerol 3-phosphate  (cytosol)

4. CDP-diacylglycerol synthetase (n-C12:0), EC 2.7.7.41
   CTP + H+ + 1,2-didodecanoyl-sn-glycerol 3-phosphate → CDP-1,2-didodecanoylglycerol + Diphosphate  (cytosol)
   Genes: WP_007953573.1 or WP_007956397.1

5. Phosphatidylserine syntase (n-C12:0), EC 2.7.8.8
   CDP-1,2-didodecanoylglycerol + L-Serine → CMP + H+ + Phosphatidylserine (didodecanoyl, n-C12:0)  (cytosol)
   Genes: WP_007956585.1

6. Phosphatidylserine decarboxylase (n-C12:0), EC 4.1.1.65
   H+ + Phosphatidylserine (didodecanoyl, n-C12:0) → CO2 + Phosphatidylethanolamine (didodecanoyl, n-C12:0)  (cytosol)
   Genes: WP_007956586.1

7. Acyl-(acyl carrier protein):phosphate acyltransferase (C14:0)
   H+ + Myristoyl-ACP (n-C14:0ACP) + Phosphate → Acyl carrier protein + Tetradecanoyl-phosphate (n-C14:0)  (cytosol)
   Genes: WP_007952971.1

8. Acyl-phosphate:glycerol-3-phosphate acyltransferase (C14:0)
   Glycerol 3-phosphate + Tetradecanoyl-phosphate (n-C14:0) → 1-tetradecanoyl-sn-glycerol 3-phosphate + H+ + Phosphate  (cytosol)
   Genes: WP_007953373.1

9. 1-tetradecanoyl-sn-glycerol 3-phosphate O-acyltransferase (n-C14:0), EC 2.3.1.51
   1-tetradecanoyl-sn-glycerol 3-phosphate + Myristoyl-ACP (n-C14:0ACP) → Acyl carrier protein + 1,2-ditetradecanoyl-sn-glycerol 3-phosphate  (cytosol)

10. CDP-diacylglycerol synthetase (n-C14:0), EC 2.7.7.41
   CTP + H+ + 1,2-ditetradecanoyl-sn-glycerol 3-phosphate → CDP-1,2-ditetradecanoylglycerol + Diphosphate  (cytosol)
   Genes: WP_007953573.1 or WP_007956397.1

11. Phosphatidylserine syntase (n-C14:0)
   CDP-1,2-ditetradecanoylglycerol + L-Serine → CMP + H+ + Phosphatidylserine (ditetradecanoyl, n-C14:0)  (cytosol)
   Genes: WP_007956585.1

12. Phosphatidylserine decarboxylase (n-C14:0)
   H+ + Phosphatidylserine (ditetradecanoyl, n-C14:0) → CO2 + Phosphatidylethanolamine (ditetradecanoyl, n-C14:0)  (cytosol)
   Genes: WP_007956586.1

13. Acyl-(acyl carrier protein):phosphate acyltransferase (C14:1)
   H+ + Phosphate + Cis-tetradec-7-enoyl-[acyl-carrier protein] (n-C14:1) → Acyl carrier protein + Tetradecanoyl-phosphate (n-C14:1)  (cytosol)
   Genes: WP_007952971.1

14. Acyl-phosphate:glycerol-3-phosphate acyltransferase (C14:1)
   Glycerol 3-phosphate + Tetradecanoyl-phosphate (n-C14:1) → 1-tetradec-7-enoyl-sn-glycerol 3-phosphate + H+ + Phosphate  (cytosol)
   Genes: WP_007953373.1

15. 1-tetradec-7-enoyl-sn-glycerol 3-phosphate O-acyltransferase (n-C14:1), EC 2.3.1.51
   1-tetradec-7-enoyl-sn-glycerol 3-phosphate + Cis-tetradec-7-enoyl-[acyl-carrier protein] (n-C14:1) → Acyl carrier protein + 1,2-ditetradec-7-enoyl-sn-glycerol 3-phosphate  (cytosol)

16. CDP-diacylglycerol synthetase (n-C14:1), EC 2.7.7.41
   CTP + H+ + 1,2-ditetradec-7-enoyl-sn-glycerol 3-phosphate → CDP-1,2-ditetradec-7-enoylglycerol + Diphosphate  (cytosol)
   Genes: WP_007953573.1

17. Phosphatidylserine syntase (n-C14:1)
   CDP-1,2-ditetradec-7-enoylglycerol + L-Serine → CMP + H+ + Phosphatidylserine (ditetradec-7-enoyl, n-C14:1)  (cytosol)
   Genes: WP_007956585.1

18. Phosphatidylserine decarboxylase (n-C14:1)
   H+ + Phosphatidylserine (ditetradec-7-enoyl, n-C14:1) → CO2 + Phosphatidylethanolamine (ditetradec-7-enoyl, n-C14:1)  (cytosol)
   Genes: WP_007956586.1

19. Acyl-(acyl carrier protein):phosphate acyltransferase (C16:0)
   H+ + Palmitoyl-ACP (n-C16:0ACP) + Phosphate → Acyl carrier protein + Hexadecanoyl-phosphate (n-C16:0)  (cytosol)
   Genes: WP_007952971.1

20. Acyl-phosphate:glycerol-3-phosphate acyltransferase (C16:0)
   Glycerol 3-phosphate + Hexadecanoyl-phosphate (n-C16:0) → 1-hexadecanoyl-sn-glycerol 3-phosphate + H+ + Phosphate  (cytosol)
   Genes: WP_007953373.1

21. 1-hexadecanoyl-sn-glycerol 3-phosphate O-acyltransferase (n-C16:0), EC 2.3.1.51
   1-hexadecanoyl-sn-glycerol 3-phosphate + Palmitoyl-ACP (n-C16:0ACP) → Acyl carrier protein + 1,2-dihexadecanoyl-sn-glycerol 3-phosphate  (cytosol)
   Genes: WP_007953382.1

22. CDP-diacylglycerol synthetase (n-C16:0), EC 2.7.7.41
   CTP + H+ + 1,2-dihexadecanoyl-sn-glycerol 3-phosphate → CDP-1,2-dihexadecanoylglycerol + Diphosphate  (cytosol)
   Genes: WP_007953573.1 or WP_007956397.1

23. Phosphatidylserine syntase (n-C16:0), EC 2.7.8.8
   CDP-1,2-dihexadecanoylglycerol + L-Serine → CMP + H+ + Phosphatidylserine (dihexadecanoyl, n-C16:0)  (cytosol)
   Genes: WP_007956585.1

24. Phosphatidylserine decarboxylase (n-C16:0), EC 4.1.1.65
   H+ + Phosphatidylserine (dihexadecanoyl, n-C16:0) → CO2 + Phosphatidylethanolamine (dihexadecanoyl, n-C16:0)  (cytosol)
   Genes: WP_007956586.1

25. Phosphatidate phosphatase (n-C16:0), EC 3.1.3.4
   H2O + 1,2-dihexadecanoyl-sn-glycerol 3-phosphate → 1,2-Diacyl-sn-glycerol (dihexadecanoyl, n-C16:0) + Phosphate  (cytosol)

26. Diacylglycerol kinase (n-C16:0), EC 2.7.1.107
   1,2-Diacyl-sn-glycerol (dihexadecanoyl, n-C16:0) + ATP → ADP + H+ + 1,2-dihexadecanoyl-sn-glycerol 3-phosphate  (cytosol)
   Genes: WP_007954340.1

27. Acyl-(acyl carrier protein):phosphate acyltransferase (C16:1)
   H+ + Cis-hexadec-9-enoyl-[acyl-carrier protein] (n-C16:1) + Phosphate → Acyl carrier protein + Hexadecanoyl-phosphate (n-C16:1)  (cytosol)
   Genes: WP_007952971.1

28. Acyl-phosphate:glycerol-3-phosphate acyltransferase (C16:1)
   Glycerol 3-phosphate + Hexadecanoyl-phosphate (n-C16:1) → 1-hexadec-9-enoyl-sn-glycerol 3-phosphate + H+ + Phosphate  (cytosol)
   Genes: WP_007953373.1

29. 1-hexadec-7-enoyl-sn-glycerol 3-phosphate O-acyltransferase (n-C16:1), EC 2.3.1.51
   1-hexadec-9-enoyl-sn-glycerol 3-phosphate + Cis-hexadec-9-enoyl-[acyl-carrier protein] (n-C16:1) → Acyl carrier protein + 1,2-dihexadec-9-enoyl-sn-glycerol 3-phosphate  (cytosol)
   Genes: WP_007953382.1

30. CDP-diacylglycerol synthetase (n-C16:1), EC 2.7.7.41
   CTP + H+ + 1,2-dihexadec-9-enoyl-sn-glycerol 3-phosphate → CDP-1,2-dihexadec-9-enoylglycerol + Diphosphate  (cytosol)
   Genes: WP_007953573.1 or WP_007956397.1

31. Phosphatidylserine syntase (n-C16:1), EC 2.7.8.8
   CDP-1,2-dihexadec-9-enoylglycerol + L-Serine → CMP + H+ + Phosphatidylserine (dihexadec-9-enoyl, n-C16:1)  (cytosol)
   Genes: WP_007956585.1

32. Phosphatidylserine decarboxylase (n-C16:1), EC 4.1.1.65
   H+ + Phosphatidylserine (dihexadec-9-enoyl, n-C16:1) → CO2 + Phosphatidylethanolamine (dihexadec-9enoyl, n-C16:1)  (cytosol)
   Genes: WP_007956586.1

33. Phosphatidate phosphatase (n-C16:1)
   H2O + 1,2-dihexadec-9-enoyl-sn-glycerol 3-phosphate → 1,2-Diacyl-sn-glycerol (dihexadec-9-enoyl, n-C16:1) + Phosphate  (cytosol)

34. Diacylglycerol kinase (n-C16:1)
   1,2-Diacyl-sn-glycerol (dihexadec-9-enoyl, n-C16:1) + ATP → ADP + H+ + 1,2-dihexadec-9-enoyl-sn-glycerol 3-phosphate  (cytosol)
   Genes: WP_007954340.1

35. Acyl-(acyl carrier protein):phosphate acyltransferase (C18:0)
   H+ + Octadecanoyl-ACP (n-C18:0ACP) + Phosphate → Acyl carrier protein + Octadecanoyl-phosphate (n-C18:0)  (cytosol)
   Genes: WP_007952971.1

36. Acyl-phosphate:glycerol-3-phosphate acyltransferase (C18:0)
   Glycerol 3-phosphate + Octadecanoyl-phosphate (n-C18:0) → 1-octadecanoyl-sn-glycerol 3-phosphate + H+ + Phosphate  (cytosol)
   Genes: WP_007953373.1

37. 1-octadecanoyl-sn-glycerol 3-phosphate O-acyltransferase (n-C18:0), EC 2.3.1.51
   1-octadecanoyl-sn-glycerol 3-phosphate + Octadecanoyl-ACP (n-C18:0ACP) → Acyl carrier protein + 1,2-dioctadecanoyl-sn-glycerol 3-phosphate  (cytosol)
   Genes: WP_007953382.1

38. CDP-diacylglycerol synthetase (n-C18:0), EC 2.7.7.41
   CTP + H+ + 1,2-dioctadecanoyl-sn-glycerol 3-phosphate → CDP-1,2-dioctadecanoylglycerol + Diphosphate  (cytosol)
   Genes: WP_007953573.1 or WP_007956397.1

39. Phosphatidylserine syntase (n-C18:0), EC 2.7.8.8
   CDP-1,2-dioctadecanoylglycerol + L-Serine → CMP + H+ + Phosphatidylserine (dioctadecanoyl, n-C18:0)  (cytosol)
   Genes: WP_007956585.1

40. Phosphatidylserine decarboxylase (n-C18:0), EC 4.1.1.65
   H+ + Phosphatidylserine (dioctadecanoyl, n-C18:0) → CO2 + Phosphatidylethanolamine (dioctadecanoyl, n-C18:0)  (cytosol)
   Genes: WP_007956586.1

41. Phosphatidate phosphatase (n-C18:0)
   H2O + 1,2-dioctadecanoyl-sn-glycerol 3-phosphate → 1,2-Diacyl-sn-glycerol (dioctadecanoyl, n-C18:0) + Phosphate  (cytosol)

42. Diacylglycerol kinase (n-C18:0)
   1,2-Diacyl-sn-glycerol (dioctadecanoyl, n-C18:0) + ATP → ADP + H+ + 1,2-dioctadecanoyl-sn-glycerol 3-phosphate  (cytosol)
   Genes: WP_007954340.1

43. Acyl-(acyl carrier protein):phosphate acyltransferase (C18:1)
   H+ + Cis-octadec-11-enoyl-[acyl-carrier protein] (n-C18:1) + Phosphate → Acyl carrier protein + Octadecanoyl-phosphate (n-C18:1)  (cytosol)
   Genes: WP_007952971.1

44. Acyl-phosphate:glycerol-3-phosphate acyltransferase (C18:1)
   Glycerol 3-phosphate + Octadecanoyl-phosphate (n-C18:1) → 1-octadec-11-enoyl-sn-glycerol 3-phosphate + H+ + Phosphate  (cytosol)
   Genes: WP_007953373.1

45. 1-octadec-7-enoyl-sn-glycerol 3-phosphate O-acyltransferase (n-C18:1), EC 2.3.1.51
   1-octadec-11-enoyl-sn-glycerol 3-phosphate + Cis-octadec-11-enoyl-[acyl-carrier protein] (n-C18:1) → Acyl carrier protein + 1,2-dioctadec-11-enoyl-sn-glycerol 3-phosphate  (cytosol)
   Genes: WP_007953382.1

46. CDP-diacylglycerol synthetase (n-C18:1), EC 2.7.7.41
   CTP + H+ + 1,2-dioctadec-11-enoyl-sn-glycerol 3-phosphate → CDP-1,2-dioctadec-11-enoylglycerol + Diphosphate  (cytosol)
   Genes: WP_007953573.1 or WP_007956397.1

47. Phosphatidylserine syntase (n-C18:1), EC 2.7.8.8
   CDP-1,2-dioctadec-11-enoylglycerol + L-Serine → CMP + H+ + Phosphatidylserine (dioctadec-11-enoyl, n-C18:1)  (cytosol)
   Genes: WP_007956585.1

48. Phosphatidylserine decarboxylase (n-C18:1), EC 4.1.1.65
   H+ + Phosphatidylserine (dioctadec-11-enoyl, n-C18:1) → CO2 + Phosphatidylethanolamine (dioctadec-11-enoyl, n-C18:1)  (cytosol)
   Genes: WP_007956586.1

49. Phosphatidate phosphatase (n-C18:1)
   H2O + 1,2-dioctadec-11-enoyl-sn-glycerol 3-phosphate → 1,2-Diacyl-sn-glycerol (dioctadec-11-enoyl, n-C18:1) + Phosphate  (cytosol)

50. Diacylglycerol kinase (n-C18:1)
   1,2-Diacyl-sn-glycerol (dioctadec-11-enoyl, n-C18:1) + ATP → ADP + H+ + 1,2-dioctadec-11-enoyl-sn-glycerol 3-phosphate  (cytosol)
   Genes: WP_007954340.1

51. Diacylglycerol kinase (n-C12:0)
   1,2-Diacyl-sn-glycerol (didodecanoyl, n-C12:0) + ATP → ADP + H+ + 1,2-didodecanoyl-sn-glycerol 3-phosphate  (cytosol)
   Genes: WP_007954340.1

52. Diacylglycerol kinase (n-C14:0)
   1,2-Diacyl-sn-glycerol (ditetradecanoyl, n-C14:0) + ATP → ADP + H+ + 1,2-ditetradecanoyl-sn-glycerol 3-phosphate  (cytosol)
   Genes: WP_007954340.1

53. Diacylglycerol kinase (n-C14:1)
   1,2-Diacyl-sn-glycerol (ditetradec-7-enoyl, n-C14:1) + ATP → ADP + H+ + 1,2-ditetradec-7-enoyl-sn-glycerol 3-phosphate  (cytosol)
   Genes: WP_007954340.1

54. Lysophospholipase L2 (2-acylglycerophosphotidate, n-C12:0), EC 3.1.1.5
   2-dodecanoyl-sn-glycerol 3-phosphate + H2O → Dodecanoate (n-C12:0) + Glycerol 3-phosphate + 2 H+  (cytosol)

55. 2-acyl-glycerophospho-ethanolamine acyltransferase (n-C12:0)
   2-Acyl-sn-glycero-3-phosphoethanolamine (n-C12:0) + ATP + Dodecanoate (n-C12:0) → AMP + Phosphatidylethanolamine (didodecanoyl, n-C12:0) + Diphosphate  (cytosol)
   Genes: WP_007954921.1

56. 2-acyl-glycerophospho-glycerol acyltransferase (n-C12:0)
   2-Acyl-sn-glycero-3-phosphoglycerol (n-C12:0) + ATP + Dodecanoate (n-C12:0) → AMP + Phosphatidylglycerol (didodecanoyl, n-C12:0) + Diphosphate  (cytosol)
   Genes: WP_007954921.1

57. Glycerol-3-phosphate acyltransferase (C16:0), EC 2.3.1.15
   Glycerol 3-phosphate + Palmitoyl-ACP (n-C16:0ACP) → 1-hexadecanoyl-sn-glycerol 3-phosphate + Acyl carrier protein  (cytosol)
   Genes: WP_007953373.1

58. Glycerol-3-phosphate acyltransferase (C16:1), EC 2.3.1.15
   Glycerol 3-phosphate + Cis-hexadec-9-enoyl-[acyl-carrier protein] (n-C16:1) → 1-hexadec-9-enoyl-sn-glycerol 3-phosphate + Acyl carrier protein  (cytosol)
   Genes: WP_007953373.1

59. Glycerol-3-phosphate acyltransferase (C18:0), EC 2.3.1.15
   Glycerol 3-phosphate + Octadecanoyl-ACP (n-C18:0ACP) → 1-octadecanoyl-sn-glycerol 3-phosphate + Acyl carrier protein  (cytosol)
   Genes: WP_007953373.1

60. Glycerol-3-phosphate acyltransferase (C18:1), EC 2.3.1.15
   Glycerol 3-phosphate + Cis-octadec-11-enoyl-[acyl-carrier protein] (n-C18:1) → 1-octadec-11-enoyl-sn-glycerol 3-phosphate + Acyl carrier protein  (cytosol)
   Genes: WP_007953373.1

61. Glycerol-3-phosphate dehydrogenase (NAD), EC 1.1.1.94
   Glycerol 3-phosphate + NAD+ ⇌ Dihydroxyacetone phosphate + H+ + NADH  (cytosol)
   Genes: WP_007957709.1

62. Lysophospholipase L2 (2-acylglycerophosphotidate, n-C14:0), EC 3.1.1.5
   2-tetradecanoyl-sn-glycerol 3-phosphate + H2O → Glycerol 3-phosphate + 2 H+ + Tetradecanoate (n-C14:0)  (cytosol)

63. 2-acyl-glycerophospho-ethanolamine acyltransferase (n-C14:0)
   2-Acyl-sn-glycero-3-phosphoethanolamine (n-C14:0) + ATP + Tetradecanoate (n-C14:0) → AMP + Phosphatidylethanolamine (ditetradecanoyl, n-C14:0) + Diphosphate  (cytosol)
   Genes: WP_007954921.1

64. 2-acyl-glycerophospho-glycerol acyltransferase (n-C14:0)
   2-Acyl-sn-glycero-3-phosphoglycerol (n-C14:0) + ATP + Tetradecanoate (n-C14:0) → AMP + Phosphatidylglycerol (ditetradecanoyl, n-C14:0) + Diphosphate  (cytosol)
   Genes: WP_007954921.1

65. Lysophospholipase L2 (2-acylglycerophosphotidate, n-C14:1), EC 3.1.1.5
   2-tetradec-7-enoyl-sn-glycerol 3-phosphate + H2O → Glycerol 3-phosphate + 2 H+ + Tetradecenoate (n-C14:1)  (cytosol)

66. 2-acyl-glycerophospho-ethanolamine acyltransferase (n-C14:1)
   2-Acyl-sn-glycero-3-phosphoethanolamine (n-C14:1) + ATP + Tetradecenoate (n-C14:1) → AMP + Phosphatidylethanolamine (ditetradec-7-enoyl, n-C14:1) + Diphosphate  (cytosol)
   Genes: WP_007954921.1

67. 2-acyl-glycerophospho-glycerol acyltransferase (n-C14:1)
   2-Acyl-sn-glycero-3-phosphoglycerol (n-C14:1) + ATP + Tetradecenoate (n-C14:1) → AMP + Phosphatidylglycerol (ditetradec-7-enoyl, n-C14:1) + Diphosphate  (cytosol)
   Genes: WP_007954921.1

68. Lysophospholipase L2 (2-acylglycerophosphotidate, n-C16:1)
   2-hexadec-9-enoyl-sn-glycerol 3-phosphate + H2O → Glycerol 3-phosphate + 2 H+ + Hexadecenoate (n-C16:1)  (cytosol)

69. 2-acyl-glycerophospho-ethanolamine acyltransferase (n-C16:1)
   2-Acyl-sn-glycero-3-phosphoethanolamine (n-C16:1) + ATP + Hexadecenoate (n-C16:1) → AMP + Phosphatidylethanolamine (dihexadec-9enoyl, n-C16:1) + Diphosphate  (cytosol)
   Genes: WP_007954921.1

70. 2-acyl-glycerophospho-glycerol acyltransferase (n-C16:1)
   2-Acyl-sn-glycero-3-phosphoglycerol (n-C16:1) + ATP + Hexadecenoate (n-C16:1) → AMP + Phosphatidylglycerol (dihexadec-9-enoyl, n-C16:1) + Diphosphate  (cytosol)
   Genes: WP_007954921.1

71. Lysophospholipase L2 (2-acylglycerophosphotidate, n-C18:0), EC 3.1.1.5
   2-octadecanoyl-sn-glycerol 3-phosphate + H2O → Glycerol 3-phosphate + 2 H+ + Octadecanoate (n-C18:0)  (cytosol)

72. 2-acyl-glycerophospho-ethanolamine acyltransferase (n-C18:0), EC 2.3.1.40
   2-Acyl-sn-glycero-3-phosphoethanolamine (n-C18:0) + ATP + Octadecanoate (n-C18:0) → AMP + Phosphatidylethanolamine (dioctadecanoyl, n-C18:0) + Diphosphate  (cytosol)
   Genes: WP_007954921.1

73. 2-acyl-glycerophospho-glycerol acyltransferase (n-C18:0)
   2-Acyl-sn-glycero-3-phosphoglycerol (n-C18:0) + ATP + Octadecanoate (n-C18:0) → AMP + Phosphatidylglycerol (dioctadecanoyl, n-C18:0) + Diphosphate  (cytosol)
   Genes: WP_007954921.1

74. Lysophospholipase L2 (2-acylglycerophosphotidate, n-C18:1)
   2-octadec-11-enoyl-sn-glycerol 3-phosphate + H2O → Glycerol 3-phosphate + 2 H+ + Octadecenoate (n-C18:1)  (cytosol)

75. 2-acyl-glycerophospho-ethanolamine acyltransferase (n-C18:1)
   2-Acyl-sn-glycero-3-phosphoethanolamine (n-C18:1) + ATP + Octadecenoate (n-C18:1) → AMP + Phosphatidylethanolamine (dioctadec-11-enoyl, n-C18:1) + Diphosphate  (cytosol)
   Genes: WP_007954921.1

76. 2-acyl-glycerophospho-glycerol acyltransferase (n-C18:1)
   2-Acyl-sn-glycero-3-phosphoglycerol (n-C18:1) + ATP + Octadecenoate (n-C18:1) → AMP + Phosphatidylglycerol (dioctadec-11-enoyl, n-C18:1) + Diphosphate  (cytosol)
   Genes: WP_007954921.1

77. Lysophospholipase L2 (2-acylglycerophosphoethanolamine, n-C12:0)
   2-Acyl-sn-glycero-3-phosphoethanolamine (n-C12:0) + H2O → Dodecanoate (n-C12:0) + Sn-Glycero-3-phosphoethanolamine + H+  (cytosol)

78. Glycerophosphodiester phosphodiesterase (Glycerophosphoethanolamine), EC 3.1.4.46
   Sn-Glycero-3-phosphoethanolamine + H2O → Ethanolamine + Glycerol 3-phosphate + H+  (cytosol)

79. Lysophospholipase L2 (2-acylglycerophosphoethanolamine, n-C14:0)
   2-Acyl-sn-glycero-3-phosphoethanolamine (n-C14:0) + H2O → Sn-Glycero-3-phosphoethanolamine + H+ + Tetradecanoate (n-C14:0)  (cytosol)

80. Lysophospholipase L2 (2-acylglycerophosphoethanolamine, n-C14:1)
   2-Acyl-sn-glycero-3-phosphoethanolamine (n-C14:1) + H2O → Sn-Glycero-3-phosphoethanolamine + H+ + Tetradecenoate (n-C14:1)  (cytosol)

81. Lysophospholipase L2 (2-acylglycerophosphoethanolamine, n-C16:0), EC 3.1.1.5
   2-Acyl-sn-glycero-3-phosphoethanolamine (n-C16:0) + H2O → Sn-Glycero-3-phosphoethanolamine + H+ + Hexadecanoate (n-C16:0)  (cytosol)

82. 2-acyl-glycerophospho-ethanolamine acyltransferase (n-C16:0), EC 2.3.1.40
   2-Acyl-sn-glycero-3-phosphoethanolamine (n-C16:0) + ATP + Hexadecanoate (n-C16:0) → AMP + Phosphatidylethanolamine (dihexadecanoyl, n-C16:0) + Diphosphate  (cytosol)
   Genes: WP_007954921.1

83. 2-acyl-glycerophospho-glycerol acyltransferase (n-C16:0)
   2-Acyl-sn-glycero-3-phosphoglycerol (n-C16:0) + ATP + Hexadecanoate (n-C16:0) → AMP + Phosphatidylglycerol (dihexadecanoyl, n-C16:0) + Diphosphate  (cytosol)
   Genes: WP_007954921.1

84. Lysophospholipase L2 (2-acylglycerophosphoethanolamine, n-C16:1)
   2-Acyl-sn-glycero-3-phosphoethanolamine (n-C16:1) + H2O → Sn-Glycero-3-phosphoethanolamine + H+ + Hexadecenoate (n-C16:1)  (cytosol)

85. Lysophospholipase L2 (2-acylglycerophosphoethanolamine, n-C18:0), EC 3.1.1.5
   2-Acyl-sn-glycero-3-phosphoethanolamine (n-C18:0) + H2O → Sn-Glycero-3-phosphoethanolamine + H+ + Octadecanoate (n-C18:0)  (cytosol)

86. Lysophospholipase L2 (2-acylglycerophosphoethanolamine, n-C18:1)
   2-Acyl-sn-glycero-3-phosphoethanolamine (n-C18:1) + H2O → Sn-Glycero-3-phosphoethanolamine + H+ + Octadecenoate (n-C18:1)  (cytosol)

87. Phosphatidate phosphatase (periplasmic, n-C12:0)
   H2O + 1,2-didodecanoyl-sn-glycerol 3-phosphate → 1,2-Diacyl-sn-glycerol (didodecanoyl, n-C12:0) + Phosphate  (periplasm)

88. Phosphatidate phosphatase (periplasmic, n-C14:0)
   H2O + 1,2-ditetradecanoyl-sn-glycerol 3-phosphate → 1,2-Diacyl-sn-glycerol (ditetradecanoyl, n-C14:0) + Phosphate  (periplasm)

89. Phosphatidate phosphatase (periplasmic, n-C14:1)
   H2O + 1,2-ditetradec-7-enoyl-sn-glycerol 3-phosphate → 1,2-Diacyl-sn-glycerol (ditetradec-7-enoyl, n-C14:1) + Phosphate  (periplasm)

90. Phospholipase A1 (phosphatidate, n-C12:0) (periplasm), EC 3.1.1.32
   H2O + 1,2-didodecanoyl-sn-glycerol 3-phosphate → 2-dodecanoyl-sn-glycerol 3-phosphate + Dodecanoate (n-C12:0)  (periplasm)

91. Phospholipase A1 (phosphatidate, n-C14:0) (periplasm), EC 3.1.1.32
   H2O + 1,2-ditetradecanoyl-sn-glycerol 3-phosphate → 2-tetradecanoyl-sn-glycerol 3-phosphate + Tetradecanoate (n-C14:0)  (periplasm)

92. Phospholipase A1 (phosphatidate, n-C14:1) (periplasm), EC 3.1.1.32
   H2O + 1,2-ditetradec-7-enoyl-sn-glycerol 3-phosphate → 2-tetradec-7-enoyl-sn-glycerol 3-phosphate + Tetradecenoate (n-C14:1)  (periplasm)

93. Phospholipase A1 (phosphatidate, n-C16:1) (periplasm)
   H2O + 1,2-dihexadec-9-enoyl-sn-glycerol 3-phosphate → 2-hexadec-9-enoyl-sn-glycerol 3-phosphate + Hexadecenoate (n-C16:1)  (periplasm)

94. Phospholipase A1 (phosphatidate, n-C18:0) (periplasm), EC 3.1.1.32
   H2O + 1,2-dioctadecanoyl-sn-glycerol 3-phosphate → 2-octadecanoyl-sn-glycerol 3-phosphate + Octadecanoate (n-C18:0)  (periplasm)

95. Phospholipase A1 (phosphatidate, n-C18:1) (periplasm)
   H2O + 1,2-dioctadec-11-enoyl-sn-glycerol 3-phosphate → 2-octadec-11-enoyl-sn-glycerol 3-phosphate + Octadecenoate (n-C18:1)  (periplasm)

96. Phospholipase A1 (phosphatidylethanolamine, n-C12:0) (periplasm)
   H2O + Phosphatidylethanolamine (didodecanoyl, n-C12:0) → 2-Acyl-sn-glycero-3-phosphoethanolamine (n-C12:0) + Dodecanoate (n-C12:0) + H+  (periplasm)

97. Phospholipase A1 (phosphatidylethanolamine, n-C14:0) (periplasm)
   H2O + Phosphatidylethanolamine (ditetradecanoyl, n-C14:0) → 2-Acyl-sn-glycero-3-phosphoethanolamine (n-C14:0) + H+ + Tetradecanoate (n-C14:0)  (periplasm)

98. Phospholipase A1 (phosphatidylethanolamine, n-C14:1) (periplasm)
   H2O + Phosphatidylethanolamine (ditetradec-7-enoyl, n-C14:1) → 2-Acyl-sn-glycero-3-phosphoethanolamine (n-C14:1) + H+ + Tetradecenoate (n-C14:1)  (periplasm)

99. Phospholipase A1 (phosphatidylethanolamine, n-C16:0) (periplasm), EC 3.1.1.32
   H2O + Phosphatidylethanolamine (dihexadecanoyl, n-C16:0) → 2-Acyl-sn-glycero-3-phosphoethanolamine (n-C16:0) + H+ + Hexadecanoate (n-C16:0)  (periplasm)

100. Phospholipase A1 (phosphatidylethanolamine, n-C16:1) (periplasm)
   H2O + Phosphatidylethanolamine (dihexadec-9enoyl, n-C16:1) → 2-Acyl-sn-glycero-3-phosphoethanolamine (n-C16:1) + H+ + Hexadecenoate (n-C16:1)  (periplasm)

101. Phospholipase A1 (phosphatidylethanolamine, n-C18:0) (periplasm), EC 3.1.1.32
   H2O + Phosphatidylethanolamine (dioctadecanoyl, n-C18:0) → 2-Acyl-sn-glycero-3-phosphoethanolamine (n-C18:0) + H+ + Octadecanoate (n-C18:0)  (periplasm)

102. Phospholipase A1 (phosphatidylethanolamine, n-C18:1) (periplasm)
   H2O + Phosphatidylethanolamine (dioctadec-11-enoyl, n-C18:1) → 2-Acyl-sn-glycero-3-phosphoethanolamine (n-C18:1) + H+ + Octadecenoate (n-C18:1)  (periplasm)

103. Phospholipase A1 (phosphatidylglycerol, n-C12:0) (periplasm)
   H2O + Phosphatidylglycerol (didodecanoyl, n-C12:0) → 2-Acyl-sn-glycero-3-phosphoglycerol (n-C12:0) + Dodecanoate (n-C12:0) + H+  (periplasm)

104. Phospholipase A1 (phosphatidylglycerol, n-C14:0) (periplasm)
   H2O + Phosphatidylglycerol (ditetradecanoyl, n-C14:0) → 2-Acyl-sn-glycero-3-phosphoglycerol (n-C14:0) + H+ + Tetradecanoate (n-C14:0)  (periplasm)

105. Phospholipase A1 (phosphatidylglycerol, n-C14:1) (periplasm)
   H2O + Phosphatidylglycerol (ditetradec-7-enoyl, n-C14:1) → 2-Acyl-sn-glycero-3-phosphoglycerol (n-C14:1) + H+ + Tetradecenoate (n-C14:1)  (periplasm)

106. Phospholipase A1 (phosphatidylglycerol, n-C16:0) (periplasm)
   H2O + Phosphatidylglycerol (dihexadecanoyl, n-C16:0) → 2-Acyl-sn-glycero-3-phosphoglycerol (n-C16:0) + H+ + Hexadecanoate (n-C16:0)  (periplasm)

107. Phospholipase A1 (phosphatidylglycerol, n-C16:1) (periplasm)
   H2O + Phosphatidylglycerol (dihexadec-9-enoyl, n-C16:1) → 2-Acyl-sn-glycero-3-phosphoglycerol (n-C16:1) + H+ + Hexadecenoate (n-C16:1)  (periplasm)

108. Phospholipase A1 (phosphatidylglycerol, n-C18:0) (periplasm)
   H2O + Phosphatidylglycerol (dioctadecanoyl, n-C18:0) → 2-Acyl-sn-glycero-3-phosphoglycerol (n-C18:0) + H+ + Octadecanoate (n-C18:0)  (periplasm)

109. Phospholipase A1 (phosphatidylglycerol, n-C18:1) (periplasm)
   H2O + Phosphatidylglycerol (dioctadec-11-enoyl, n-C18:1) → 2-Acyl-sn-glycero-3-phosphoglycerol (n-C18:1) + H+ + Octadecenoate (n-C18:1)  (periplasm)

110. Phospholipase A2 (phosphatidate, n-C16:0) (periplasm), EC 3.1.1.4
   H2O + 1,2-dihexadecanoyl-sn-glycerol 3-phosphate → 1-hexadecanoyl-sn-glycerol 3-phosphate + H+ + Hexadecanoate (n-C16:0)  (periplasm)

111. Lysophospholipase L1 (2-acylglycerophosphotidate, n-C16:0) (periplasm), EC 3.1.1.5
   1-hexadecanoyl-sn-glycerol 3-phosphate + H2O → Glycerol 3-phosphate + H+ + Hexadecanoate (n-C16:0)  (periplasm)

Subsystem: Glycerophospholipid metabolism